Protein modification > phosphorylation > protein kinase (BUD32)
Dioscorea dumetorum, MapMan bin assignment (PLAZA 5.0)

Identifier: 18.4.9
Parent bin: Protein modification > phosphorylation

Genes assigned to this bin (2):
- DDU556G0437
- DDU580G0014
